Urate degradation in Actinacidiphila yanglinensis

Class: Purine metabolism. Proteins placed by automatic annotation (unreviewed entries).

Sub-pathway: (S)-allantoin from urate
Step 1 of 3: factor independent urate hydroxylase (EC 1.7.3.3). Genes: SAMN05216223_103308 (A0A1H5XLF2)
  urate + O2 + H2O = 5-hydroxyisourate + H2O2 [RHEA:21368]
